Organism: Vaccinium macrocarpon
Source: MapMan bin assignment (PLAZA 5.0)

Genes assigned to this bin (4):
vmacro22291, vmacro02536, vmacro20782, vmacro20780

MapMan bin: Chromatin organisation > DNA methylation > cytosine methylation reader activities > methylation reader (MBD1-4/12)
Identifier: 12.5.4.1
Parent bin: Chromatin organisation > DNA methylation > cytosine methylation reader activities
